Pyridoxal 5'-phosphate salvage in Brevirhabdus pacifica

Class: Cofactor metabolism. Proteins placed by automatic annotation (unreviewed entries).

Sub-pathway: pyridoxal 5'-phosphate from pyridoxine 5'-phosphate
Step 1 of 1: pyridoxal 5'-phosphate synthase (EC 1.4.3.5). Genes: pdxH (BV394_02760, A0A1U7DFV8)
  pyridoxine 5'-phosphate + O2 = pyridoxal 5'-phosphate + H2O2 [RHEA:15149]
  pyridoxamine 5'-phosphate + O2 + H2O = pyridoxal 5'-phosphate + H2O2 + NH4(+) [RHEA:15817]
